Gluconeogenesis in Candida albicans WO-1

Class: Carbohydrate biosynthesis. Proteins placed by automatic annotation (unreviewed entries).

Member: triose-phosphate isomerase (EC 5.3.1.1). Genes: CAWG_03053 (C4YPA3)
  D-glyceraldehyde 3-phosphate = dihydroxyacetone phosphate [RHEA:18585]
Member: phosphoenolpyruvate carboxykinase (ATP) (EC 4.1.1.49). Genes: CAWG_01381 (C4YNC2)
  oxaloacetate + ATP = phosphoenolpyruvate + ADP + CO2 [RHEA:18617]
